CDP-diacylglycerol degradation in Oleiagrimonas citrea

Class: Phospholipid metabolism. Proteins placed by automatic annotation (unreviewed entries).

Sub-pathway: phosphatidate from CDP-diacylglycerol
Step 1 of 1: CDP-diacylglycerol diphosphatase (EC 3.6.1.26). Genes: HF690_09205 (A0A846ZN48)
  a CDP-1,2-diacyl-sn-glycerol + H2O = a 1,2-diacyl-sn-glycero-3-phosphate + CMP + 2 H(+) [RHEA:15221]
